2-deoxy-D-ribose 1-phosphate degradation in Pontibacter indicus

Class: Carbohydrate degradation. Proteins placed by automatic annotation (unreviewed entries).

Sub-pathway: D-glyceraldehyde 3-phosphate and acetaldehyde from 2-deoxy-alpha-D-ribose 1-phosphate
Step 2 of 2: deoxyribose-phosphate aldolase (EC 4.1.2.4). Genes: deoC (SAMN05444128_2519, A0A1R3XIL7)
  2-deoxy-D-ribose 5-phosphate = D-glyceraldehyde 3-phosphate + acetaldehyde [RHEA:12821]
